External stimuli response > gravity > sensing and signalling > regulatory protein factor (RLD)
Schrenkiella parvula, MapMan bin assignment (PLAZA 5.0)

Identifier: 26.3.1.3
Parent bin: External stimuli response > gravity > sensing and signalling

Genes assigned to this bin (2):
- Sp5g25570
- Sp5g32070
